Pathway: Aminoacyl-tRNA biosynthesis - Tritonibacter scottomollicae
KEGG pathway tsco00970
Organism: Tritonibacter scottomollicae (Prokaryotes > Bacteria > Alphaproteobacteria > Tritonibacter)
The steps and any description are KEGG's general ones. This genome's genes are matched to them by orthology.
Class: Genetic Information Processing > Translation

Reactions
* L-Tyrosine => L-Tyrosyl-tRNA(Tyr). ATP + L-Tyrosine + tRNA(Tyr) <=> AMP + Diphosphate + L-Tyrosyl-tRNA(Tyr) (R02918, EC 6.1.1.1). Catalysed by tyrosyl-tRNA synthetase: tyrS (R1T40_04160).
* L-Alanine => L-Alanyl-tRNA. ATP + L-Alanine + tRNA(Ala) <=> AMP + Diphosphate + L-Alanyl-tRNA (R03038, EC 6.1.1.7). Catalysed by alanyl-tRNA synthetase: alaS (R1T40_05585).
* L-Arginine => L-Arginyl-tRNA(Arg). ATP + L-Arginine + tRNA(Arg) <=> AMP + Diphosphate + L-Arginyl-tRNA(Arg) (R03646, EC 6.1.1.19). Catalysed by arginyl-tRNA synthetase: argS (R1T40_04050).
* L-Asparaginyl-tRNA(Asn) => L-Aspartyl-tRNA(Asn). L-Asparaginyl-tRNA(Asn) + L-Glutamate + Orthophosphate + ADP <=> L-Aspartyl-tRNA(Asn) + L-Glutamine + ATP + H2O (R04212, EC 6.3.5.6). Catalysed by aspartyl-tRNA(Asn)/glutamyl-tRNA(Gln) amidotransferase subunit A: R1T40_03525, gatA (R1T40_08255), R1T40_15360; aspartyl-tRNA(Asn)/glutamyl-tRNA(Gln) amidotransferase subunit B: gatB (R1T40_02340); aspartyl-tRNA(Asn)/glutamyl-tRNA(Gln) amidotransferase subunit C: gatC (R1T40_08260).
* L-Cysteine => L-Cysteinyl-tRNA(Cys). ATP + L-Cysteine + tRNA(Cys) <=> AMP + Diphosphate + L-Cysteinyl-tRNA(Cys) (R03650, EC 6.1.1.16). Catalysed by cysteinyl-tRNA synthetase: cysS (R1T40_06100).
* Glutaminyl-tRNA => L-Glutamyl-tRNA(Gln). Glutaminyl-tRNA + L-Glutamate + Orthophosphate + ADP <=> L-Glutamyl-tRNA(Gln) + L-Glutamine + ATP + H2O (R03905, EC 6.3.5.7). Catalysed by aspartyl-tRNA(Asn)/glutamyl-tRNA(Gln) amidotransferase subunit A: R1T40_03525, gatA, R1T40_15360; aspartyl-tRNA(Asn)/glutamyl-tRNA(Gln) amidotransferase subunit B: gatB; aspartyl-tRNA(Asn)/glutamyl-tRNA(Gln) amidotransferase subunit C: gatC.
* Glycine => Glycyl-tRNA(Gly). ATP + Glycine + tRNA(Gly) <=> AMP + Diphosphate + Glycyl-tRNA(Gly) (R03654, EC 6.1.1.14). Catalysed by glycyl-tRNA synthetase alpha chain: R1T40_11020; glycyl-tRNA synthetase beta chain: glyS (R1T40_11010).
* L-Histidine => L-Histidyl-tRNA(His). ATP + L-Histidine + tRNA(His) <=> AMP + Diphosphate + L-Histidyl-tRNA(His) (R03655, EC 6.1.1.21). Catalysed by histidyl-tRNA synthetase: hisS (R1T40_03365).
* L-Isoleucine => L-Isoleucyl-tRNA(Ile). ATP + L-Isoleucine + tRNA(Ile) <=> AMP + Diphosphate + L-Isoleucyl-tRNA(Ile) (R03656, EC 6.1.1.5). Catalysed by isoleucyl-tRNA synthetase: ileS (R1T40_11405).
* L-Leucine => L-Leucyl-tRNA. ATP + L-Leucine + tRNA(Leu) <=> AMP + Diphosphate + L-Leucyl-tRNA (R03657, EC 6.1.1.4). Catalysed by leucyl-tRNA synthetase: leuS (R1T40_15420).
* L-Lysine => L-Lysyl-tRNA. ATP + L-Lysine + tRNA(Lys) <=> AMP + Diphosphate + L-Lysyl-tRNA (R03658, EC 6.1.1.6). Catalysed by lysyl-tRNA synthetase, class I: R1T40_20600.
* L-Methionine => L-Methionyl-tRNA. ATP + L-Methionine + tRNA(Met) <=> AMP + Diphosphate + L-Methionyl-tRNA (R03659, EC 6.1.1.10). Catalysed by methionyl-tRNA synthetase: metG (R1T40_10550).
* L-Methionyl-tRNA + 10-Formyltetrahydrofolate <=> Tetrahydrofolate + N-Formylmethionyl-tRNA (R03940, EC 2.1.2.9). Catalysed by methionyl-tRNA formyltransferase: fmt (R1T40_18980).
* L-Phenylalanine => L-Phenylalanyl-tRNA(Phe). ATP + L-Phenylalanine + tRNA(Phe) <=> AMP + Diphosphate + L-Phenylalanyl-tRNA(Phe) (R03660, EC 6.1.1.20). Catalysed by phenylalanyl-tRNA synthetase alpha chain: pheS (R1T40_18555); phenylalanyl-tRNA synthetase beta chain: pheT (R1T40_18575).
* L-Proline => L-Prolyl-tRNA(Pro). ATP + L-Proline + tRNA(Pro) <=> AMP + Diphosphate + L-Prolyl-tRNA(Pro) (R03661, EC 6.1.1.15). Catalysed by prolyl-tRNA synthetase: R1T40_07940.
* L-Serine => L-Seryl-tRNA(Ser). ATP + L-Serine + tRNA(Ser) <=> AMP + Diphosphate + L-Seryl-tRNA(Ser) (R03662, EC 6.1.1.11). Catalysed by seryl-tRNA synthetase: serS (R1T40_06915).
* L-Threonine => L-Threonyl-tRNA(Thr). ATP + L-Threonine + tRNA(Thr) <=> AMP + Diphosphate + L-Threonyl-tRNA(Thr) (R03663, EC 6.1.1.3). Catalysed by threonyl-tRNA synthetase: thrS (R1T40_07780).
* L-Tryptophan => L-Tryptophanyl-tRNA(Trp). ATP + L-Tryptophan + tRNA(Trp) <=> AMP + Diphosphate + L-Tryptophanyl-tRNA(Trp) (R03664, EC 6.1.1.2). Catalysed by tryptophanyl-tRNA synthetase: trpS (R1T40_20315).
* L-Valine => L-Valyl-tRNA(Val). ATP + L-Valine + tRNA(Val) <=> AMP + Diphosphate + L-Valyl-tRNA(Val) (R03665, EC 6.1.1.9). Catalysed by valyl-tRNA synthetase: R1T40_07670.
* L-Aspartate => L-Aspartyl-tRNA(Asp). tRNA(Asp) + L-Aspartate + ATP <=> L-Aspartyl-tRNA(Asp) + Diphosphate + AMP (R05577, EC 6.1.1.12). Catalysed by aspartyl-tRNA synthetase: aspS (R1T40_09275).
* L-Glutamate => L-Glutamyl-tRNA(Glu). tRNA(Glu) + L-Glutamate + ATP <=> L-Glutamyl-tRNA(Glu) + Diphosphate + AMP (R05578, EC 6.1.1.17). Catalysed by glutamyl-tRNA synthetase: gltX (R1T40_06205), gltX (R1T40_20510).
* L-Serine => L-Seryl-tRNA(Sec). ATP + L-Serine + tRNA(Sec) <=> AMP + Diphosphate + L-Seryl-tRNA(Sec) (R08218, EC 6.1.1.11). Catalysed by seryl-tRNA synthetase: serS.

Other genes on the map
* R1T40_00720: tRNA-Ala [K14218]
* R1T40_14950: tRNA-Ala [K14218]
* R1T40_17665: tRNA-Ala [K14218]
* R1T40_18010: tRNA-Ala [K14218]
* R1T40_19510: tRNA-Ala [K14218]
* R1T40_05835: tRNA-Arg [K14219]
* R1T40_13995: tRNA-Arg [K14219]
* R1T40_15585: tRNA-Arg [K14219]
* R1T40_19225: tRNA-Arg [K14219]
* R1T40_20810: tRNA-Arg [K14219]
* R1T40_04495: tRNA-Asn [K14220]
* R1T40_04535: tRNA-Asn [K14220]
* R1T40_03795: tRNA-Asp [K14221]
* R1T40_03800: tRNA-Asp [K14221]
* R1T40_03805: tRNA-Asp [K14221]
* R1T40_08400: tRNA-Cys [K14222]
* R1T40_01815: tRNA-Gln [K14223]
* R1T40_10415: tRNA-Glu [K14224]
* R1T40_10420: tRNA-Glu [K14224]
* R1T40_02100: tRNA-Gly [K14225]
* R1T40_02105: tRNA-Gly [K14225]
* R1T40_02110: tRNA-Gly [K14225]
* R1T40_05535: tRNA-Gly [K14225]
* R1T40_08380: tRNA-Gly [K14225]
* R1T40_10175: tRNA-His [K14226]
* R1T40_00725: tRNA-Ile [K14227]
* R1T40_14945: tRNA-Ile [K14227]
* R1T40_17670: tRNA-Ile [K14227]
* R1T40_19515: tRNA-Ile [K14227]
* R1T40_06030: tRNA-Leu [K14228]
* R1T40_06755: tRNA-Leu [K14228]
* R1T40_07595: tRNA-Leu [K14228]
* R1T40_10885: tRNA-Leu [K14228]
* R1T40_17100: tRNA-Leu [K14228]
* R1T40_17105: tRNA-Leu [K14228]
* R1T40_16855: tRNA-Lys [K14229]
* R1T40_00740: tRNA-Met [K14230]
* R1T40_04550: tRNA-Ile [K14230]
* R1T40_14930: tRNA-Met [K14230]
* R1T40_17685: tRNA-Met [K14230]
* R1T40_19530: tRNA-Met [K14230]
* R1T40_20265: tRNA-Met [K14230]
* R1T40_18200: tRNA-Phe [K14231]
* R1T40_04095: tRNA-Pro [K14232]
* R1T40_06115: tRNA-Pro [K14232]
* R1T40_13860: tRNA-Pro [K14232]
* R1T40_04765: tRNA-Ser [K14233]
* R1T40_05930: tRNA-Ser [K14233]
* R1T40_11745: tRNA-Ser [K14233]
* R1T40_20635: tRNA-Ser [K14233]
* R1T40_10030: tRNA-Thr [K14234]
* R1T40_15945: tRNA-Thr [K14234]
* R1T40_18270: tRNA-Thr [K14234]
* R1T40_19215: tRNA-Trp [K14235]
* R1T40_01995: tRNA-Tyr [K14236]
* R1T40_03020: tRNA-Val [K14237]
* R1T40_03195: tRNA-Val [K14237]
* R1T40_15000: tRNA-Val [K14237]
